Pentose phosphate pathway in Halarchaeum rubridurum

Class: Carbohydrate degradation. Proteins placed by automatic annotation (unreviewed entries).

Sub-pathway: D-ribose 5-phosphate from D-ribulose 5-phosphate (non-oxidative stage)
Step 1 of 1: ribose-5-phosphate isomerase (EC 5.3.1.6). Genes: rpiA (GCM10009017_06490, A0A830FTV8)
  aldehydo-D-ribose 5-phosphate = D-ribulose 5-phosphate [RHEA:14657]

Sub-pathway: D-ribulose 5-phosphate from D-glucose 6-phosphate (oxidative stage)
Step 1 of 3: glucose-6-phosphate dehydrogenase [NAD(P)(+)] (EC 1.1.1.363). Genes: GCM10009017_19530 (A0A830G0K0)
  D-glucose 6-phosphate + NAD(+) = 6-phospho-D-glucono-1,5-lactone + NADH + H(+) [RHEA:38215]

Not placed at a step:
Member: phosphogluconate dehydrogenase (NAD(+)-dependent, decarboxylating) (EC 1.1.1.343). Genes: GCM10009017_20670 (A0A830G1C5)
  6-phospho-D-gluconate + NAD(+) = D-ribulose 5-phosphate + CO2 + NADH [RHEA:33023]
